Complex: Predicted complex CPEB4-HBE1-HBG1
Organism: Homo sapiens
Complex Portal accession: CPX-22438

Components:
1. HBE1 (Hemoglobin subunit epsilon, UniProt P02100)
2. HBG1 (Hemoglobin subunit gamma-1, UniProt P69891)
3. CPEB4 (Cytoplasmic polyadenylation element-binding protein 4, UniProt Q17RY0)

hu.MAP: huMAP3_11793.1
Evidence: machine learning method evidence used in automatic assertion (ECO:0008004)